Organism: Thalassovita taeanensis. Proteins placed by automatic annotation (unreviewed entries).

Sub-pathway: sn-glycerol 3-phosphate from glycerol
Step 1 of 1: glycerol kinase (EC 2.7.1.30). Genes: glpK (SAMN04488092_10594, A0A1H9ELN8)
  glycerol + ATP = sn-glycerol 3-phosphate + ADP + H(+) [RHEA:21644]

Pathway: glycerol degradation via glycerol kinase pathway (polyol metabolism) in Thalassovita taeanensis.
